Gut microbiome atlas model msp_0485: Nicotinate and nicotinamide metabolism
Organism: unclassified Bacteroides (metagenomic species pangenome msp_0485)
17 reactions.
The model file names no subsystems; reactions are grouped by the subsystem or pathway that their identifiers have in BiGG, VMH, KEGG or MetaCyc, so a group may be only a fragment of its pathway.

1. NAD+ phosphohydrolase, EC 3.6.1.22, 3.6.1.9
   H2O + NAD → AMP + Nicotinamide ribonucleotide  (cytosol)

2. ATP:nicotinamide-nucleotide adenylyltransferase, EC 2.7.7.1, 2.7.7.18
   ATP + Nicotinamide ribonucleotide ⇌ NAD + PPi  (cytosol)

3. Nicotinamide-D-ribonucleotide amidohydrolase, EC 3.5.1.42
   H2O + Nicotinamide ribonucleotide → NH3 + Nicotinate ribonucleotide  (cytosol)

4. Nicotinate D-ribonucleotide:pyrophosphate phosphoribosyltransferase, EC 2.4.2.11
   PPi + Nicotinate ribonucleotide ⇌ H+ + PRPP + Niacin  (cytosol)

5. Nicotinate-nucleotide:pyrophosphate phosphoribosyltransferase, EC 2.4.2.19
   CO2 + PPi + Nicotinate ribonucleotide ⇌ 2 H+ + PRPP + Quinolinate  (cytosol)

6. Nicotinate D-ribonucleoside:orthophosphate ribosyltransferase, EC 2.4.2.1
   Phosphate + Nicotinate D-ribonucleoside ⇌ Niacin + Ribose 1-phosphate  (cytosol)

7. N-Ribosylnicotinamide:orthophosphate ribosyltransferase, EC 2.4.2.1
   Phosphate + N-Ribosylnicotinamide ⇌ Nicotinamide + Ribose 1-phosphate  (cytosol)

8. ATP:nicotinamide-nucleotide adenylyltransferase, EC 2.7.7.1, 2.7.7.18
   ATP + Nicotinate ribonucleotide ⇌ PPi + Deamido-NAD  (cytosol)

9. Deamino-NAD+:ammonia ligase (AMP-forming), EC 6.3.1.5
   ATP + NH3 + Deamido-NAD → NAD + PPi + AMP  (cytosol)

10. Deamido-NAD+:L-glutamine amido-ligase (AMP-forming), EC 6.3.5.1
   H2O + ATP + L-Glutamine + Deamido-NAD → NAD + PPi + AMP + L-Glutamate  (cytosol)

11. Deamino-NAD+ nucleotidohydrolase, EC 3.6.1.9, 3.6.1.22
   H2O + Deamido-NAD → AMP + Nicotinate ribonucleotide  (cytosol)

12. Nicotinate D-ribonucleotide phosphohydrolase, EC 3.1.3.5
   H2O + Nicotinate ribonucleotide → Phosphate + H+ + Nicotinate D-ribonucleoside  (cytosol)

13. Nicotinamide ribonucleotide phosphohydrolase, EC 3.1.3.5
   H2O + Nicotinamide ribonucleotide → Phosphate + H+ + N-Ribosylnicotinamide  (cytosol)

14. N-Ribosylnicotinamide ribohydrolase, EC 3.2.2.1
   H2O + N-Ribosylnicotinamide → H+ + D-Ribose + Nicotinamide  (cytosol)

15. ATP:NAD+ 2'-phosphotransferase, EC 2.7.1.23
   ATP + NAD → NADP + ADP  (cytosol)

16. L-aspartate oxidase, EC 1.4.3.16
   O2 + L-Aspartate → H2O2 + H+ + Iminoaspartate  (cytosol)

17. quinolinate synthase, EC 2.5.1.72
   Glycerone-phosphate + Iminoaspartate → 2 H2O + Phosphate + H+ + Quinolinate  (cytosol)